Organism: Triticum turgidum
Source: MapMan bin assignment (PLAZA 5.0)

Complex (PIC) module (86):
TRITD2Bv1G091150, TRITD1Bv1G177570, TRITD4Bv1G074540, TRITD2Bv1G238290, TRITD6Av1G015680, TRITD1Av1G218950, TRITD5Av1G198890, TRITD2Av1G165620, TRITD4Av1G110200, TRITD2Bv1G174670, TRITD4Bv1G022070, TRITD5Av1G035970, TRITD7Bv1G139070, TRITD4Av1G183780, TRITD4Av1G000250, TRITD6Bv1G170040, TRITD4Bv1G118690, TRITD4Bv1G106560, TRITD1Av1G083170, TRITD5Bv1G147040, TRITD6Av1G035140, TRITD5Bv1G131010, TRITD3Bv1G268320, TRITD5Av1G018170, TRITD2Bv1G225690,
TRITD1Av1G207980, TRITD6Av1G037890, TRITD3Bv1G069690, TRITD6Bv1G216540, TRITD6Bv1G163980, TRITD3Bv1G183500, TRITD2Av1G210420, TRITD6Bv1G050900, TRITD5Av1G071600, TRITD7Bv1G138320, TRITD1Av1G195230, TRITD2Av1G085990, TRITD3Bv1G178610, TRITD2Av1G021990, TRITD5Av1G220110, TRITD6Bv1G224340, TRITD5Av1G208980, TRITD6Bv1G032850, TRITD3Av1G201720, TRITD3Av1G203390, TRITD5Av1G141560, TRITD4Bv1G028370, TRITD2Av1G263310, TRITD3Av1G000170, TRITD1Av1G188980,
TRITD7Av1G177600, TRITD4Av1G175410, TRITD5Bv1G036310, TRITD5Bv1G192470, TRITD2Bv1G012570, TRITD2Bv1G036210, TRITD2Av1G027990, TRITD2Bv1G138550, TRITD4Av1G124740, TRITD5Av1G038700, TRITD6Av1G181270, TRITD4Av1G054840, TRITD4Av1G069760, TRITD5Bv1G205360, TRITD6Bv1G022090, TRITD5Bv1G061930, TRITD4Bv1G077320, TRITD4Av1G241460, TRITD6Av1G223820, TRITD5Bv1G217890, TRITD3Av1G273910, TRITD5Bv1G033560, TRITD5Bv1G018210, TRITD7Av1G176630, TRITD5Av1G158680,
TRITD1Bv1G215250, TRITD1Bv1G080450, TRITD6Av1G023950, TRITD2Av1G009170, TRITD4Av1G190300, TRITD2Bv1G029090, TRITD4Bv1G016200, TRITD6Bv1G048260, TRITD1Bv1G186360, TRITD6Av1G217790, TRITD3Bv1G005210

MRNA loading (25):
TRITD1Av1G091740, TRITD1Bv1G096570, TRITD2Av1G080050, TRITD2Av1G205850, TRITD2Av1G213820, TRITD2Av1G215890, TRITD2Av1G230620, TRITD2Bv1G086750, TRITD2Bv1G168820, TRITD2Bv1G177190, TRITD2Bv1G180060, TRITD2Bv1G192930, TRITD3Av1G280920, TRITD3Bv1G025230, TRITD3Bv1G221530, TRITD3Bv1G276880, TRITD4Av1G039030, TRITD4Av1G046070, TRITD4Bv1G131540, TRITD5Av1G120860, TRITD5Bv1G099830, TRITD6Av1G036650, TRITD6Bv1G049560, TRITD7Av1G133200, TRITD7Bv1G091990

EIF2A-eIF5B initiator tRNA carrier complex (6):
TRITD1Av1G228250, TRITD1Bv1G226210, TRITD6Av1G135500, TRITD6Bv1G128700, TRITD7Av1G252720, TRITD7Bv1G202170

MapMan bin: Protein biosynthesis > translation initiation
Identifier: 17.4
Parent bin: Protein biosynthesis
Child terms with annotated genes: Protein biosynthesis > translation initiation > Pre-Initiation Complex (PIC) module (86); Protein biosynthesis > translation initiation > mRNA loading (25); Protein biosynthesis > translation initiation > eIF2A-eIF5B initiator tRNA carrier complex (6)
